One subsystem of AGORA2 Bacteroides fragilis ERR2221134, a genome-scale metabolic model of Bacteroides fragilis ERR2221134, version 2.01: 4 reactions and 3 genes.

reaction | equation | compartment | EC | gene rule | PMID
Adenine Phosphoribosyltransferase | Adenine + 5-Phospho-alpha-D-ribose 1-diphosphate -> AMP + Diphosphate | cytosol | 2.4.2.7, 2.4.2.8 | ERR2221134.contigs.RAST.CDS.1768 | -
Guanine Phosphoribosyltransferase | Guanine + 5-Phospho-alpha-D-ribose 1-diphosphate -> GMP + Diphosphate | cytosol | 2.4.2.22, 2.4.2.7, 2.4.2.8 | ERR2221134.contigs.RAST.CDS.945 | -
Hypoxanthine Phosphoribosyltransferase (Hypoxanthine) | Hypoxanthine + 5-Phospho-alpha-D-ribose 1-diphosphate -> IMP + Diphosphate | cytosol | 2.4.2.8 | ERR2221134.contigs.RAST.CDS.945 | -
uracil phosphoribosyltransferase | 5-Phospho-alpha-D-ribose 1-diphosphate + uracil -> Diphosphate + UMP | cytosol | 2.4.2.9 | unknown gene and ERR2221134.contigs.RAST.CDS.1257 | -

Genes: ERR2221134.contigs.RAST.CDS.1768, ERR2221134.contigs.RAST.CDS.945, ERR2221134.contigs.RAST.CDS.1257

Subsystem: Nucleotide salvage pathway